# Protein biosynthesis > organelle machinery > mitochondrial ribosome biogenesis > mitochondrial ribosome-associated proteins > regulatory protein (PNM1)

Organism: Chenopodium quinoa
Source: MapMan bin assignment (MapMan store resource 546)

Genes assigned to this bin (2):
- aur62033752-ra
- aur62029951-ra

Identifier: 17.6.1.4.1
Parent bin: Protein biosynthesis > organelle machinery > mitochondrial ribosome biogenesis > mitochondrial ribosome-associated proteins
